Organism: Vibrio navarrensis. Proteins placed by automatic annotation (unreviewed entries).

Sub-pathway: 2-oxobutanoate from L-threonine
Step 1 of 1: threonine ammonia-lyase (EC 4.3.1.19). Genes: ilvA (EA26_00775, A0A099LQM7)
  L-threonine = 2-oxobutanoate + NH4(+) [RHEA:22108]

Sub-pathway: L-isoleucine from 2-oxobutanoate
Step 1 of 4: acetolactate synthase (EC 2.2.1.6). Genes: EA26_00795 (A0A099LP20), EA26_02715 (A0A099LRK1), ilvH (EA26_02720, A0A099MCF4)
  2 pyruvate + H(+) = (2S)-2-acetolactate + CO2 [RHEA:25249]
Step 2 of 4: ketol-acid reductoisomerase (NADP(+)) (EC 1.1.1.86); ketol-acid reductoisomerase [NAD(P)(+)] (EC 1.1.1.383). Genes: ilvC (EA26_00980, A0A099M8G5)
  (2R)-2,3-dihydroxy-3-methylbutanoate + NADP(+) = (2S)-2-acetolactate + NADPH + H(+) [RHEA:22068]
  (2R,3R)-2,3-dihydroxy-3-methylpentanoate + NADP(+) = (S)-2-ethyl-2-hydroxy-3-oxobutanoate + NADPH + H(+) [RHEA:13493]
Step 3 of 4: dihydroxy-acid dehydratase (EC 4.2.1.9). Genes: ilvD (EA26_00780, A0A099MFG2)
  (2R)-2,3-dihydroxy-3-methylbutanoate = 3-methyl-2-oxobutanoate + H2O [RHEA:24809]
  (2R,3R)-2,3-dihydroxy-3-methylpentanoate = (S)-3-methyl-2-oxopentanoate + H2O [RHEA:27694]
Step 4 of 4: branched-chain-amino-acid transaminase (EC 2.6.1.42). Genes: ilvE (EA26_00785, A0A099LR73)
  L-isoleucine + 2-oxoglutarate = (S)-3-methyl-2-oxopentanoate + L-glutamate [RHEA:24801]
  L-leucine + 2-oxoglutarate = 4-methyl-2-oxopentanoate + L-glutamate [RHEA:18321]
  L-valine + 2-oxoglutarate = 3-methyl-2-oxobutanoate + L-glutamate [RHEA:24813]

Pathway: L-isoleucine biosynthesis (amino-acid biosynthesis) in Vibrio navarrensis.
